Predicted complex CNPY4-RXFP1
Organism: Homo sapiens
Complex Portal accession: CPX-17009

Components:
- CNPY4 (Protein canopy homolog 4, UniProt Q8N129)
- RXFP1 (Relaxin receptor 1, UniProt Q9HBX9)

hu.MAP: huMAP3_05653.1
Evidence: machine learning method evidence used in automatic assertion (ECO:0008004)